L-cysteine biosynthesis in Marinomonas ushuaiensis DSM 15871

Class: Amino-acid biosynthesis. Proteins placed by automatic annotation (unreviewed entries).

Sub-pathway: L-cysteine from L-serine
Step 1 of 2: serine O-acetyltransferase (EC 2.3.1.30). Genes: cysE (MUS1_12850, X7E4S1)
  L-serine + acetyl-CoA = O-acetyl-L-serine + CoA [RHEA:24560]
Step 2 of 2: cysteine synthase (EC 2.5.1.47). Genes: MUS1_13980 (X7E3P5), MUS1_07945 (X7E9Q3)
  O-acetyl-L-serine + hydrogen sulfide = L-cysteine + acetate [RHEA:14829]
